MapMan bin: RNA processing > mRNA silencing > transacting siRNA pathway > ssRNA polymerase (RDR6)
Species: Hordeum vulgare
Database: MapMan bin assignment (PLAZA 5.0)
Identifier: 16.9.1.1
Parent bin: RNA processing > mRNA silencing > transacting siRNA pathway

Genes assigned to this bin (2):
- Horvu_MOREX_3H01G655200
- Horvu_MOREX_7H01G063200
